Response to iron deficiency

Organism: Triticum dicoccoides
Source: Plant Reactome R-TDI-9025714

Inferred computationally, by protein orthology, from the curated rice pathway; names of forms and residue numbers follow that pathway's proteins.

Parent pathway: Inorganic nutrients metabolism
Child pathways:
- Mugineic acid biosynthesis (followed by: Iron uptake and transport in root vascular system)
- Iron uptake and transport in root vascular system

Participating genes (sub-pathways included) (35): LOC119285057, LOC119285513, LOC119286206, LOC119287110, LOC119289269, LOC119300879, LOC119304006, LOC119304374, LOC119317294, LOC119318492, LOC119323111, LOC119326297, LOC119330543, LOC119335186, LOC119352918, LOC119353188, LOC119362308, LOC119363334, TRIDC2AG026630, TRIDC2AG056200, TRIDC2BG005790, TRIDC2BG059240, TRIDC3BG008930, TRIDC4AG056520, TRIDC4BG003360, TRIDC4BG020610, TRIDC4BG032180, TRIDC4BG040730, TRIDC4BG063080, TRIDC5BG024430, TRIDC6AG011860, TRIDC6AG023070, TRIDC6AG024270, TRIDC6BG029570, TRIDC6BG066800